Photosynthesis > calvin cycle > ribulose-1,5-bisphosphat carboxylase/oxygenase (RuBisCo) activity > RuBisCo assembly > assembly factor (RAF1)
Setaria viridis, MapMan bin assignment (PLAZA 5.0)

Identifier: 1.2.1.2.5
Parent bin: Photosynthesis > calvin cycle > ribulose-1,5-bisphosphat carboxylase/oxygenase (RuBisCo) activity > RuBisCo assembly

Genes assigned to this bin (1):
- LOC117838518 (rubisco accumulation factor 1, chloroplastic)
